A KEGG organism pathway
Organism: Vidua macroura (Pin-tailed whydah) (Eukaryotes > Animals > Birds > Passeriformes)
The steps and any description are KEGG's general ones. This genome's genes are matched to them by orthology.
Only part of this genome's gene assignments is listed here.

[Interactions and regulation (reference wiring, genes placed by orthology)]
TRIM25 activates RIGI by ubiquitination.
RIGI activates MAVS.
MAVS binds TRAF3, TRADD, TRAF2 and TRAF6.
TRADD binds TRAF3, TANK and FADD.
TRAF3 binds TANK.
TRAF2 activates MAP3K7.
MAP3K7 indirectly activates NFKB1/128820950 [RELA] and MAPK12 group (MAPK12, MAPK11, MAPK14, MAPK13).
NFKB1/128820950 [RELA] induces expression of 128806633 [IL8] and IL12B/128805905 [IL12B].
CYLD/128818100 [CYLD] inhibits RIGI.
ATG5 binds RIGI and MAVS.
DDX3X binds TBK1.
ADAR inhibits RNA.
TKFC inhibits IFIH1.
IFIH1 activates MAVS.
ZNFX1 activates MAVS.
NLRX1 inhibits MAVS.
FADD activates 128809713 [CASP10].
128809713 [CASP10] indirectly activates the complex of CHUK + IKBKB.
IKBKB phosphorylates NFKBIA.
NFKBIA dissociates from NFKB1/128820950 [RELA].

[Genes]
TKFC (128809437): triose/dihydroxyacetone kinase / FAD-AMP lyase (cyclizing) [K00863; EC 2.7.1.28, 2.7.1.29, 4.6.1.15]
FADD (128808727): FAS-associated death domain protein [K02373]
NFKB1 (128805927): nuclear factor NF-kappa-B p105 subunit [K02580]
TRADD (128812952): tumor necrosis factor receptor type 1-associated DEATH domain protein [K03171]
TRAF2 (128817863): TNF receptor-associated factor 2 [K03173; EC 2.3.2.27]
TRAF3 (128809073): TNF receptor-associated factor 3 [K03174]
TRAF6 (128808984): TNF receptor-associated factor 6 [K03175; EC 2.3.2.27]
128809713: caspase 10 [K04400; EC 3.4.22.63]
MAP3K7 (128804804): mitogen-activated protein kinase kinase kinase 7 [K04427; EC 2.7.11.25]
MAPK10 (128806485): mitogen-activated protein kinase 8/9/10 (c-Jun N-terminal kinase) [K04440; EC 2.7.11.24]
MAPK8 (128810566): mitogen-activated protein kinase 8/9/10 (c-Jun N-terminal kinase) [K04440; EC 2.7.11.24]
MAPK9 (128814666): mitogen-activated protein kinase 8/9/10 (c-Jun N-terminal kinase) [K04440; EC 2.7.11.24]
MAPK12 (128807097): p38 MAP kinase [K04441; EC 2.7.11.24]
MAPK11 (128807098): p38 MAP kinase [K04441; EC 2.7.11.24]
MAPK14 (128818712): p38 MAP kinase [K04441; EC 2.7.11.24]
MAPK13 (128818763): p38 MAP kinase [K04441; EC 2.7.11.24]
CHUK (128810722): inhibitor of nuclear factor kappa-B kinase subunit alpha [K04467; EC 2.7.11.10]
NFKBIA (128809284): NF-kappa-B inhibitor alpha [K04734]
128820950: transcription factor p65 [K04735]
TBK1 (128807389): TANK-binding kinase 1 [K05410; EC 2.7.11.10]
128805905: interleukin 12B [K05425]
IL12B (128815117): interleukin 12B [K05425]
IKBKB (128820083): inhibitor of nuclear factor kappa-B kinase subunit beta [K07209; EC 2.7.11.10]
ATG5 (128805289): autophagy-related protein 5 [K08339]
CYLD (128812731): ubiquitin carboxyl-terminal hydrolase CYLD [K08601; EC 3.4.19.12]
128818100: ubiquitin carboxyl-terminal hydrolase CYLD [K08601; EC 3.4.19.12]
128806633: interleukin-8-like [K10030]
TRIM25 (128816821): tripartite motif-containing protein 25 [K10652; EC 2.3.2.27]
DDX3X (128822020): ATP-dependent RNA helicase DDX3X [K11594; EC 5.6.2.7]
RIGI (128821549): ATP-dependent RNA helicase DDX58 [K12646; EC 5.6.2.6]
IFIH1 (128810214): interferon-induced helicase C domain-containing protein 1 [K12647; EC 5.6.2.6]
MAVS (128806450): mitochondrial antiviral-signaling protein [K12648]
TANK (128809757): TRAF family member-associated NF-kappa-B activator [K12650]
NLRX1 (128818002): NLR family member X1 [K12653]
ADAR (128820448): double-stranded RNA-specific adenosine deaminase [K12968; EC 3.5.4.37]
ZNFX1 (128815811): NFX1-type zinc finger-containing protein 1 [K27391]

This pathway is RIG-I-like receptor signaling pathway - Vidua macroura (Pin-tailed whydah).
KEGG pathway vmc04622
Class: Organismal Systems > Immune system
